RNA biosynthesis > RNA polymerase II-dependent transcription > transcription co-activation > TFIId complex > component HAF/TAF1
Oropetium thomaeum, MapMan bin assignment (PLAZA 5.0)

Identifier: 15.3.4.2.2
Parent bin: RNA biosynthesis > RNA polymerase II-dependent transcription > transcription co-activation > TFIId complex

Genes assigned to this bin (1):
- Ot_Chr2_g15772
